# Starch and sucrose metabolism - Corynebacterium uberis
KEGG pathway cuw00500
Organism: Corynebacterium uberis (Prokaryotes > Bacteria > Actinomycetota > Corynebacterium)
Projected from a reference pathway through KEGG orthologs, so not all of it need apply to this organism.
Only part of this genome's gene assignments is listed here.
Class: Metabolism > Carbohydrate metabolism

[Reactions]
D-Glucose 1-phosphate => UDP-glucose. UTP + D-Glucose 1-phosphate <=> Diphosphate + UDP-glucose (R00289, EC 2.7.7.9). Catalysed by UTP--glucose-1-phosphate uridylyltransferase: LH390_03355.
D-Glucose => D-Glucose 6-phosphate. ATP + D-Glucose <=> ADP + D-Glucose 6-phosphate (R00299, EC 2.7.1.2). Catalysed by glucokinase: LH390_07730, LH390_09835.
D-Glucose 6-phosphate <=> D-Fructose 6-phosphate (R00771, EC 5.3.1.9). Catalysed by glucose-6-phosphate isomerase: pgi (LH390_03240).
UDP-glucose + D-Glucose 6-phosphate => alpha,alpha'-Trehalose 6-phosphate. UDP-glucose + alpha-D-Glucose 6-phosphate <=> UDP + alpha,alpha'-Trehalose 6-phosphate (R02737, EC 2.4.1.15). Catalysed by trehalose 6-phosphate synthase: LH390_09765.
alpha,alpha'-Trehalose 6-phosphate => alpha,alpha-Trehalose. alpha,alpha'-Trehalose 6-phosphate + H2O <=> alpha,alpha-Trehalose + Orthophosphate (R02778, EC 3.1.3.12). Catalysed by trehalose 6-phosphate phosphatase: otsB (LH390_09775).
6-Phospho-beta-D-glucosyl-(1,4)-D-glucose => D-Glucose 6-phosphate + D-Glucose. 6-Phospho-beta-D-glucosyl-(1,4)-D-glucose + H2O <=> D-Glucose + D-Glucose 6-phosphate (R00839, EC 3.2.1.86). Catalysed by 6-phospho-beta-glucosidase: LH390_09080.
Maltose => Maltose 6'-phosphate. Protein N(pi)-phospho-L-histidine + Maltose <=> Protein histidine + Maltose 6'-phosphate (R04111, EC 2.7.1.208). Catalysed by alpha-glucoside PTS system EIICB component: LH390_02285.
Maltose 6'-phosphate => Maltose. Maltose 6'-phosphate + H2O <=> Maltose + Orthophosphate (R10486, EC 3.1.3.90). Catalysed by maltose 6'-phosphate phosphatase: LH390_02290.
Dextrin => D-Glucose. Dextrin + H2O <=> D-Glucose + Dextrin (R01791, EC 3.2.1.10). Catalysed by oligo-1,6-glucosidase: LH390_02295.
Sucrose => D-Glucose + D-Fructose. Sucrose + H2O <=> D-Fructose + D-Glucose (R00801, EC 3.2.1.10, 3.2.1.26). Catalysed by oligo-1,6-glucosidase: LH390_02295; beta-fructofuranosidase: LH390_00325, LH390_01940, LH390_04310.
D-Fructose => D-Fructose 6-phosphate. ATP + D-Fructose <=> ADP + D-Fructose 6-phosphate (R00760, EC 2.7.1.4). Catalysed by fructokinase: LH390_01935.
Sucrose => Sucrose 6-phosphate. Sucrose + Protein N(pi)-phospho-L-histidine <=> Sucrose 6-phosphate + Protein histidine (R00811, EC 2.7.1.211). Catalysed by sucrose PTS system EIIBCA or EIIBC component: LH390_01945.
Sucrose 6-phosphate => D-Fructose + D-Glucose 6-phosphate. Sucrose 6-phosphate + H2O <=> D-Fructose + D-Glucose 6-phosphate (R03921, EC 3.2.1.26). Catalysed by beta-fructofuranosidase: LH390_00325, LH390_01940, LH390_04310.
Isomaltose => D-Glucose. Isomaltose + H2O <=> alpha-D-Glucose + D-Glucose (R01718, EC 3.2.1.10). Catalysed by oligo-1,6-glucosidase: LH390_02295.
